EMBL GEMs Pseudoxanthobacter soli DSM 19599, a genome-scale metabolic model of Pseudoxanthobacter soli DSM 19599: subsystems with one or two reactions
The model file names no subsystems; reactions are grouped by the subsystem or pathway that their identifiers have in BiGG, VMH, KEGG or MetaCyc, so a group may be only a fragment of its pathway.

Glycolysis
1. Dehydrogluconokinase (2DHGLCK), EC 2.7.1.13
   ATP + 2 H+ + 2-Dehydro-D-gluconate -> ADP + 6-Phospho-2-dehydro-D-gluconate  (cytosol)
   Genes: WP_073627695.1
2. Phosphogluconate 2 dehydrogenase (PGLCNDH), EC 1.1.1.43
   NADPH + 6-Phospho-2-dehydro-D-gluconate <-> 6-Phospho-D-gluconate + 2 H+ + NADP+  (cytosol)
   Genes: WP_073626833.1

Aromatic Acid Breakdown
1. HPA permease (3HOXPACt2pp)
   H+ [periplasm] + 3 Hydroxyphenylacetic acid [periplasm] -> H+ [cytosol] + 3 Hydroxyphenylacetic acid [cytosol]
   Genes: WP_084564499.1
2. HPA monooxygenase (3HPAOX), EC 1.14.14.9
   H+ + NADH + O2 + 3 Hydroxyphenylacetic acid -> H2O + NAD+ + 3-4-Dihydroxyphenylacetate  (cytosol)
   Genes: WP_073629107.1 and WP_084563810.1

Benzoate degradation
1. 3-oxoadipyl-CoA thiolase (3OXCOAT), EC 2.3.1.174
   CoA + 3-Oxoadipyl-CoA -> Acetyl-CoA + Succinyl-CoA  (cytosol)
   Genes: WP_073629381.1 or WP_073632277.1

Urea cycle and metabolism of amino groups
1. 4-Aminobutyraldehyde:NAD+ oxidoreductase (4ABUTD), EC 1.2.1.3
   4-Aminobutanal + H2O + NADP+ -> 4-Aminobutanoate + 2 H+ + NADPH  (cytosol)
   Genes: WP_073631703.1

Tyrosine metabolism
1. 5 carboxymethyl 2 hydroxymuconate delta isomerase (5CM2HMUDI), EC 5.3.3.10
   5-Carboxymethyl-2-hydroxymuconate -> 5-Carboxy-2-oxohept-3-enedioate  (cytosol)
2. 2-hydroxyhepta-2,4-diene-1,7-dioate isomerase (HHDDI)
   2-Hydroxyhepta-2-4-dienedioate <-> 2-Oxohept-3-ene-1,7-dioate  (cytosol)
   Genes: WP_073627697.1 or WP_073628534.1 or WP_073629451.1

Carbohydrate Metabolism
1. Acetolactate decarboxylase (ACLDC), EC 4.1.1.5
   (S)-2-Acetolactate + H+ -> CO2 + R Acetoin  (cytosol)
   Genes: WP_084565085.1

Propanoate metabolism
1. Acetyl-CoA synthase (propionate) (ACS2), EC 6.2.1.17
   ATP + CoA + Propionate (n-C3:0) -> AMP + Propanoyl-CoA + Diphosphate  (cytosol)
   Genes: WP_073627192.1 or WP_073627802.1

Pyruvate Met
1. Acylphosphatase (2) (ACYP_2), EC 3.6.1.7
   Acetyl phosphate + H2O -> Acetate + H+ + Phosphate  (cytosol)
   Genes: WP_073625493.1

Nucleotide Metabolism
1. Adenylate kinase (Inorganic triphosphate) (ADK2), EC 2.7.4.3
   AMP + Inorganic triphosphate <-> ADP + Diphosphate  (cytosol)
   Genes: WP_073632492.1
2. CTP synthase  NH3 (CTPS1), EC 6.3.4.2
   ATP + Ammonium + UTP -> ADP + CTP + 2 H+ + Phosphate  (cytosol)
   Genes: WP_073628812.1 or WP_073631210.1

Nucleotides
1. Adenylate kinase (d form) (ADKd)
   DAMP + DATP <-> 2 DADP  (cytosol)
   Genes: WP_073632492.1
2. Sulfate adenylyltransferase (SADT), EC 2.7.7.4
   ATP + H+ + Sulfate -> Adenosine 5'-phosphosulfate + Diphosphate  (cytosol)
   Genes: WP_073628558.1 and WP_073629222.1

Thiamine metabolism
1. 4 amino 5 hydroxymethyl 2 methylpyrimidine synthetase (AHMMPS)
   5-amino-1-(5-phospho-D-ribosyl)imidazole + 2 H+ -> 4-Amino-5-hydroxymethyl-2-methylpyrimidine + Glycolaldehyde + Phosphate  (cytosol)
2. Thiaminase (TMN), EC 3.5.99.2
   H2O + Thiamin -> 4-Amino-5-hydroxymethyl-2-methylpyrimidine + 4-Methyl-5-(2-hydroxyethyl)-thiazole + H+  (cytosol)
   Genes: WP_073625793.1

Purine metabolism (De novo)
1. Phosphoribosylaminoimidazole carboxylase  ATP dependent (AIRC1)
   5-amino-1-(5-phospho-D-ribosyl)imidazole + ATP + CO2 + H2O -> 5-amino-1-(5-phospho-D-ribosyl)imidazole-4-carboxylate + ADP + 2 H+ + Phosphate  (cytosol)
   Genes: WP_073627794.1 and WP_084564316.1

Stickland Reaction
1. D-alanine transaminase (ALATA_D), EC 2.6.1.21
   2-Oxoglutarate + D-Alanine <-> D-Glutamate + Pyruvate  (cytosol)
   Genes: WP_073625532.1

Redox Metabolism
1. Aldehyde dehydrogenase  formaldehyde  NAD (ALDD1), EC 1.2.1.46
   Formaldehyde + H2O + NAD+ -> Formate + 2 H+ + NADH  (cytosol)
   Genes: WP_073628470.1 or WP_073629182.1

Urea cycle/amino group metabolism
1. Arginase (ARGN), EC 3.5.3.1
   L-Arginine + H2O -> Ornithine + Urea  (cytosol)
   Genes: WP_073631236.1

Glycine, serine and threonine metabolism
1. Betaine-aldehyde dehydrogenase (BETALDHx), EC 1.2.1.8
   Betaine aldehyde + H2O + NAD+ -> Glycine betaine + 2 H+ + NADH  (cytosol)
   Genes: WP_073626577.1 or WP_073627621.1

Alternate Carbon and Nitrogen source, Amines and Polyamines Metabolism
1. Betaine-aldehyde dehydrogenase (BETALDHy), EC 1.2.1.8
   Betaine aldehyde + H2O + NADP+ -> Glycine betaine + 2 H+ + NADPH  (cytosol)
   Genes: WP_073626577.1 or WP_073627621.1
2. CHOLINE-SULFATASE-RXN (CHOLSH), EC 3.1.6.6
   H2O + Choline sulfate -> Choline + H+ + Sulfate  (cytosol)
   Genes: WP_073632232.1

Other Amino Acid Metabolism
1. Choline dehydrogenase (CHOLD), EC 1.1.1.1
   Choline + NAD+ -> Betaine aldehyde + H+ + NADH  (cytosol)
   Genes: WP_073626579.1 or WP_073626857.1 or WP_073630844.1

Other function
1. Choline dehydrogenase  FAD dependent (CHOLD2), EC 1.1.99.1
   Choline + FAD -> Betaine aldehyde + FADH2  (cytosol)
   Genes: WP_073630355.1

cyanophycin metabolism
1. Cyanophycinase (CYPHYC)
   2 H2O + Cyanophycin (multi-Larginyl-poli [L--aspartic acid]) polimer (n+2) -> L-Arginine + L-Aspartate + Cyanophycin (multi-Larginyl-poli [L--aspartic acid]) polimer (n)  (cytosol)
   Genes: WP_073625838.1
2. Cyanophycin sinthetase (CYPHYS)
   L-Arginine + L-Aspartate + 2 ATP + Cyanophycin (multi-Larginyl-poli [L--aspartic acid]) polimer (n) -> 2 ADP + 2 H+ + 2 Phosphate + Cyanophycin (multi-Larginyl-poli [L--aspartic acid]) polimer (n+2)  (cytosol)
   Genes: WP_073625839.1

Pyrimidine catabolism
1. Dihydropyrimidinase (5,6-dihydrouracil) (DHPM1), EC 3.5.2.2
   5,6-dihydrouracil + H2O -> H+ + N-Carbamoyl-beta-alanine  (cytosol)
   Genes: WP_073631179.1
2. B-ureidopropionase (UPPN), EC 3.5.1.6
   2 H+ + H2O + N-Carbamoyl-beta-alanine -> Beta-Alanine + CO2 + Ammonium  (cytosol)
   Genes: WP_073625578.1

Riboflavin metabolism
1. GTP cyclohydrolase II (GTPCII)
   GTP + 3 H2O -> Formate + 2 H+ + Diphosphate + 2 5 Diamino 6 hydroxy 4 5 phosphoribosylamino pyrimidine  (cytosol)
   Genes: WP_073631866.1
2. Diaminohydroxyphosphoribosylaminopyrimidine deaminase (DHPPDA)
   H+ + H2O + 2 5 Diamino 6 hydroxy 4 5 phosphoribosylamino pyrimidine -> 5-Amino-6-(5'-phosphoribosylamino)uracil + Ammonium  (cytosol)
   Genes: WP_073625378.1

Fatty acid synthesis
1. Fatty acid biosynthesis (n-C20:0) (FASC200ACP)
   3 H+ + Malonyl-[acyl-carrier protein] + 2 NADPH + Octadecanoyl-ACP (n-C18:0ACP) -> Acyl carrier protein + CO2 + H2O + 2 NADP+ + Eicosanoyl-ACP (n-C20:0)  (cytosol)

Methane metabolism
1. Formate dehydrogenase (FDH), EC 1.2.1.2
   Formate + NAD+ -> CO2 + NADH  (cytosol)
   Genes: WP_073625819.1 and WP_084565077.1

Membrane bioenergetics
1. FMN reductase  NADPH dependent (FMNRy)
   FMN + H+ + NADPH -> NADP+ + Flavin mononucleotide reduced  (cytosol)

Glyoxylate and dicarboxylate metabolism
1. Glycolate oxidase (GLYCTO1), EC 1.1.3.15
   Glycolate + O2 -> Glyoxylate + Hydrogen peroxide  (cytosol)
   Genes: WP_073627861.1 and WP_073627862.1 and WP_073627863.1
2. Glyoxylate oxidase (GLXO1)
   Glyoxylate + H2O + NAD+ -> 2 H+ + NADH + Oxalate  (cytosol)
   Genes: WP_073629182.1 or WP_073631703.1

Calvin cycle/Pentose phosphate pathway
1. Glyoxalase I; Ni-dependent (GLYOX_1), EC 4.4.1.5
   (R)-S-Lactoylglutathione <-> Reduced glutathione + Methylglyoxal  (cytosol)
   Genes: WP_073625860.1

Purine metabolism
1. Gnnuc (GNNUC), EC 3.2.2.8
   Guanosine + H2O -> Guanine + D-Ribose  (cytosol)
   Genes: WP_073630784.1

Glutathione metabolism
1. Glutathione peridoxase (GTHPi), EC 1.11.1.9
   2 Reduced glutathione + Hydrogen peroxide -> Oxidized glutathione + 2 H2O  (cytosol)
   Genes: WP_073632192.1

Pyrimidine metabolism
1. ITP:cytidine 5'-phosphotransferase (ITCY), EC 2.7.1.48
   Cytidine + ITP -> CMP + H+ + IDP  (cytosol)
   Genes: WP_073631014.1
2. Uridine kinase (ITP:Uridine) (URIK3), EC 2.7.1.48
   ITP + Uridine -> H+ + IDP + UMP  (cytosol)
   Genes: WP_073631014.1

Channel-type facilitator
1. Potassium transport out via proton antiport (Kt3r)
   Potassium [cytosol] + H+ [extracellular space] -> H+ [cytosol] + Potassium [extracellular space]
   Genes: WP_073629765.1 or WP_073629767.1 or WP_073629769.1 or WP_073629775.1 or WP_073630320.1 or WP_073630326.1

Starch and sucrose metabolism
1. Alpha glucosidase (MALT), EC 3.2.1.20
   H2O + Maltose -> 2 D-Glucose  (cytosol)
   Genes: WP_073630200.1

Fructose and mannose metabolism
1. Mannose 1 phosphate guanylyltransferase (MAN1PT), EC 2.7.7.13
   GTP + H+ + D-Mannose 1-phosphate -> GDP-D-mannose + Diphosphate  (cytosol)
   Genes: WP_073627897.1
2. D sorbitol dehydrogenase  D fructose producing (SBTD_D2), EC 1.1.1.15
   NAD+ + D-Sorbitol -> D-Fructose + H+ + NADH  (cytosol)
   Genes: WP_073628588.1

Polyprenyl Metabolism
1. 2C-methyl-D-erythritol 2,4 cyclodiphosphate dehydratase (MECDPDH)
   2-C-methyl-D-erythritol 2,4-cyclodiphosphate + H+ -> 1-hydroxy-2-methyl-2-(E)-butenyl 4-diphosphate + H2O  (cytosol)
   Genes: WP_073628126.1

Inositol phosphate metabolism
1. Myo Inositol 1 phosphate synthase (MI1PS), EC 5.5.1.4
   D-Glucose 6-phosphate -> 1D-myo-Inositol 1-phosphate  (cytosol)
   Genes: WP_073627147.1 or WP_073629881.1 or WP_073630240.1

1 2 Propanediol Catabolism
1. Methylmalonate-semialdehyde dehydrogenase (propanol) (MMSAD2), EC 1.2.1.87
   CoA + NAD+ + Propanal <-> H+ + NADH + Propanoyl-CoA  (cytosol)
   Genes: WP_073631879.1

Inositol Metabolism
1. Methylmalonate-semialdehyde dehydrogenase (malonic semialdehyde) (MMSAD3), EC 1.2.1.27
   CoA + Malonate semialdehyde + NAD+ -> Acetyl-CoA + CO2 + NADH  (cytosol)
   Genes: WP_073631879.1

Sugar Metabolism
1. MOTS
   Maltoheptaose -> Maltooligosyltrehalose  (cytosol)
   Genes: WP_073630270.1
2. MOTH
   H2O + Maltooligosyltrehalose -> Maltopentaose + Trehalose  (cytosol)

Other
1. Ammomnium proton dissociation (NH3c)
   H+ + Ammonia <-> Ammonium  (cytosol)
   Genes: none (spontaneous)

Biomass and maintenance functions
1. Nucleoside-triphosphatase (ATP) (NTP1), EC 3.6.4.9
   ATP + H2O -> ADP + H+ + Phosphate  (cytosol)
   Genes: WP_073626593.1 or WP_073626689.1
2. ATP maintenance requirement (ATPM), EC 3.6.1.15, 3.6.1.3, 3.6.1.5
   ATP + H2O -> ADP + H+ + Phosphate  (cytosol)
   Genes: none (spontaneous)

Photorespiration/Glyoxylate Degredation
1. Oxalate decarboxylase (OXADC), EC 4.1.1.2
   H+ + Oxalate -> CO2 + Formate  (cytosol)
   Genes: WP_073630555.1

Gluconeogenesis
1. Pyruvate dehydrogenase (lipoamide) (PDHa), EC 1.2.4.1
   H+ + Pyruvate + Lipoamide -> CO2 + S-Acetyldihydrolipoamide  (cytosol)
   Genes: WP_073632097.1 or WP_073632595.1
2. Pyruvate dehydrogenase (dihydrolipoamide) reversible (PDHbr), EC 2.3.1.12
   CoA + S-Acetyldihydrolipoamide <-> Acetyl-CoA + Dihydrolipoamide  (cytosol)
   Genes: WP_073632099.1

Respiration
1. Polyphosphate kinase (PPK2r)
   ATP + Diphosphate -> ADP + Inorganic triphosphate  (cytosol)
   Genes: WP_073632266.1 or WP_084564533.1
2. Polyphosphate kinase (PPKr)
   ATP + Phosphate -> ADP + Diphosphate  (cytosol)
   Genes: WP_073632266.1

Nucleotides and nucleic acids
1. Phosphoribosylformylglycinamidine synthase (PRFGS_1), EC 6.3.5.3
   ATP + N2-Formyl-N1-(5-phospho-D-ribosyl)glycinamide + L-Glutamine + H2O -> ADP + 2-(Formamido)-N1-(5-phospho-D-ribosyl)acetamidine + L-Glutamate + 2 H+ + Phosphate  (cytosol)
   Genes: WP_073625205.1 and WP_073625207.1 and WP_073625208.1
2. Uricase (URIC), EC 1.7.3.3
   2 H2O + O2 + Urate -> Allantoin + CO2 + Hydrogen peroxide  (cytosol)
   Genes: WP_073625661.1 or WP_073626019.1

Vitamin B6 metabolism
1. Pyridoxine oxidase (PYDXNO), EC 1.4.3.5
   O2 + Pyridoxine -> Hydrogen peroxide + Pyridoxal  (cytosol)
   Genes: WP_073626061.1 or WP_073631667.1

Secondary transporters
1. D sorbitol transport in via proton symport (SBTt2)
   H+ [extracellular space] + D-Sorbitol [extracellular space] -> H+ [cytosol] + D-Sorbitol [cytosol]

Alanine, aspartate and glutamate metabolism
1. Serine-pyruvate aminotransferase (SPTc), EC 2.6.1.51
   Pyruvate + L-Serine <-> L-Alanine + Hydroxypyruvate  (cytosol)
   Genes: WP_073628838.1

Oxidoreduction of electron transfer metabolites
1. Succinyl-coA reductase (NADPH) (SSCOARy), EC 1.2.1.76
   H+ + NADPH + Succinyl-CoA <-> CoA + NADP+ + Succinic semialdehyde  (cytosol)
   Genes: WP_073627250.1

SUCC transport
1. Succinate transport via ABC system (SUCCabc)
   ATP [cytosol] + H2O [cytosol] + Succinate [extracellular space] -> ADP [cytosol] + H+ [cytosol] + Phosphate [cytosol] + Succinate [cytosol]
   Genes: WP_073626914.1

SUC transport
1. Sucrose transport in via ABC transport (SUCRabc)
   ATP [cytosol] + H2O [cytosol] + Sucrose [extracellular space] -> ADP [cytosol] + H+ [cytosol] + Phosphate [cytosol] + Sucrose [cytosol]

Lipopolysaccharide biosynthesis
1. DTDP-4-dehydrorhamnose reductase (TDPDRRr), EC 1.1.1.133
   DTDP-L-rhamnose + NADP+ <-> DTDP-4-dehydro-6-deoxy-L-mannose + H+ + NADPH  (cytosol)
   Genes: WP_073631440.1

Cofactor and Prosthetic Group Metabolism
1. Hydrogen peroxide reductase (thioredoxin) (THIORDXi), EC 1.11.1.16
   Hydrogen peroxide + Reduced thioredoxin -> 2 H2O + Oxidized thioredoxin  (cytosol)
   Genes: WP_073632192.1 or (WP_073628110.1 and WP_084564525.1) or (WP_073630045.1 and WP_084564525.1)

ATP-driven transport
1. L-threonine transport via ABC system (THRabc)
   ATP [cytosol] + H2O [cytosol] + L-Threonine [extracellular space] -> ADP [cytosol] + H+ [cytosol] + Phosphate [cytosol] + L-Threonine [cytosol]
   Genes: WP_073625428.1 and WP_073625430.1 and WP_073629359.1 and WP_073629361.1 and WP_084564811.1

Tryptophan metabolism
1. Tryptophan transaminase (TRPTA), EC 2.6.1.27
   2-Oxoglutarate + L-Tryptophan <-> L-Glutamate + Indolepyruvate  (cytosol)
   Genes: WP_073625506.1 or WP_073629331.1 or WP_073630310.1

Transport, ABC system
1. Urea transport via ABC system (periplasm) (UREAabcpp)
   ATP [cytosol] + H2O [cytosol] + Urea [periplasm] -> ADP [cytosol] + H+ [cytosol] + Phosphate [cytosol] + Urea [cytosol]
   Genes: WP_073632461.1 and WP_073632463.1 and WP_073632554.1 and WP_084564809.1 and WP_084565072.1